# Glycolysis / Gluconeogenesis - Corynebacterium heidelbergense
KEGG pathway chei00010
Organism: Corynebacterium heidelbergense (Prokaryotes > Bacteria > Actinomycetota > Corynebacterium)
Projected from a reference pathway through KEGG orthologs, so not all of it need apply to this organism.
Class: Metabolism > Carbohydrate metabolism

## Glycolysis (Embden-Meyerhof pathway), glucose => pyruvate (module M00001, complete in this genome)
Step 1: alpha-D-Glucose => alpha-D-Glucose 6-phosphate. ATP + alpha-D-Glucose <=> ADP + alpha-D-Glucose 6-phosphate (R01786, EC 2.7.1.2). Catalysed by glucokinase: glkA (CHEID_03975). Alternatively: Polyphosphate + alpha-D-Glucose <=> Polyphosphate + alpha-D-Glucose 6-phosphate (R02189, EC 2.7.1.63). Catalysed by polyphosphate glucokinase: ppgK (CHEID_05650).
Step 2: alpha-D-Glucose 6-phosphate <=> D-Fructose 6-phosphate (R13199, EC 5.3.1.9). Catalysed by glucose-6-phosphate isomerase: pgi (CHEID_02595).
Step 3: D-Fructose 6-phosphate => D-Fructose 1,6-bisphosphate. ATP + D-Fructose 6-phosphate <=> ADP + D-Fructose 1,6-bisphosphate (R00756, EC 2.7.1.11). Catalysed by ATP-dependent phosphofructokinase / diphosphate-dependent phosphofructokinase: pfkA (CHEID_06640).
Step 4: D-Fructose 1,6-bisphosphate <=> Glycerone phosphate + D-Glyceraldehyde 3-phosphate (R01068, EC 4.1.2.13). Catalysed by fructose-bisphosphate aldolase, class II: fba (CHEID_01130).
Step 5: Glycerone phosphate <=> D-Glyceraldehyde 3-phosphate. D-Glyceraldehyde 3-phosphate <=> Glycerone phosphate (R01015, EC 5.3.1.1). Catalysed by triosephosphate isomerase (TIM): tpiA (CHEID_05180).
Step 6: D-Glyceraldehyde 3-phosphate <=> 3-Phospho-D-glyceroyl phosphate. D-Glyceraldehyde 3-phosphate + Orthophosphate + NAD+ <=> 3-Phospho-D-glyceroyl phosphate + NADH + H+ (R01061, EC 1.2.1.12). Catalysed by glyceraldehyde 3-phosphate dehydrogenase (phosphorylating): gap (CHEID_05190).
Step 7: 3-Phospho-D-glyceroyl phosphate <=> 3-Phospho-D-glycerate. ATP + 3-Phospho-D-glycerate <=> ADP + 3-Phospho-D-glyceroyl phosphate (R01512, EC 2.7.2.3). Catalysed by phosphoglycerate kinase: pgk (CHEID_05185).
Step 8: 3-Phospho-D-glycerate <=> 2-Phospho-D-glycerate. 2-Phospho-D-glycerate <=> 3-Phospho-D-glycerate (R01518, EC 5.4.2.11). Catalysed by 2,3-bisphosphoglycerate-dependent phosphoglycerate mutase: gpmA (CHEID_09410).
Step 9: 2-Phospho-D-glycerate <=> Phosphoenolpyruvate. 2-Phospho-D-glycerate <=> Phosphoenolpyruvate + H2O (R00658, EC 4.2.1.11). Catalysed by enolase 1/2/3: eno (CHEID_07745).
Step 10: Phosphoenolpyruvate => Pyruvate. ATP + Pyruvate <=> ADP + Phosphoenolpyruvate (R00200, EC 2.7.1.40). Catalysed by pyruvate kinase: pyk (CHEID_04350).

## Gluconeogenesis, oxaloacetate => fructose-6P (module M00003, complete in this genome)
Step 1: Oxaloacetate => Phosphoenolpyruvate. GTP + Oxaloacetate <=> GDP + Phosphoenolpyruvate + CO2 (R00431, EC 4.1.1.32). Catalysed by phosphoenolpyruvate carboxykinase (GTP): pckG (CHEID_00795). Alternatively: ITP + Oxaloacetate <=> IDP + Phosphoenolpyruvate + CO2 (R00726, EC 4.1.1.32). Catalysed by phosphoenolpyruvate carboxykinase (GTP): pckG.
Step 2: Phosphoenolpyruvate <=> 2-Phospho-D-glycerate. Reaction R00658 (eno), as in step 9 of module M00001.
Step 3: 2-Phospho-D-glycerate <=> 3-Phospho-D-glycerate. Reaction R01518 (gpmA), as in step 8 of module M00001.
Step 4: 3-Phospho-D-glycerate <=> 3-Phospho-D-glyceroyl phosphate. Reaction R01512 (pgk), as in step 7 of module M00001.
Step 5: 3-Phospho-D-glyceroyl phosphate <=> D-Glyceraldehyde 3-phosphate. Reaction R01061 (gap), as in step 6 of module M00001.
Step 6: D-Glyceraldehyde 3-phosphate <=> Glycerone phosphate. Reaction R01015 (tpiA), as in step 5 of module M00001.
Step 7: Glycerone phosphate + D-Glyceraldehyde 3-phosphate <=> D-Fructose 1,6-bisphosphate. Reaction R01068 (fba), as in step 4 of module M00001.
Step 8: D-Fructose 1,6-bisphosphate => D-Fructose 6-phosphate. D-Fructose 1,6-bisphosphate + H2O <=> D-Fructose 6-phosphate + Orthophosphate (R00762, EC 3.1.3.11). Catalysed by fructose-1,6-bisphosphatase II: glpX (CHEID_07570).

## Pyruvate oxidation, pyruvate => acetyl-CoA (module M00307, complete in this genome)
Step 1: Pyruvate + Thiamin diphosphate => 2-(alpha-Hydroxyethyl)thiamine diphosphate. Pyruvate + Thiamin diphosphate <=> 2-(alpha-Hydroxyethyl)thiamine diphosphate + CO2 (R00014, EC 1.2.4.1). Catalysed by pyruvate dehydrogenase E1 component: aceE (CHEID_03745).
Step 2: 2-(alpha-Hydroxyethyl)thiamine diphosphate + Enzyme N6-(lipoyl)lysine <=> [Dihydrolipoyllysine-residue acetyltransferase] S-acetyldihydrolipoyllysine + Thiamin diphosphate (R03270, EC 1.2.4.1). Catalysed by pyruvate dehydrogenase E1 component: aceE.
Step 3: [Dihydrolipoyllysine-residue acetyltransferase] S-acetyldihydrolipoyllysine <=> Acetyl-CoA + Enzyme N6-(dihydrolipoyl)lysine. Acetyl-CoA + Enzyme N6-(dihydrolipoyl)lysine <=> CoA + [Dihydrolipoyllysine-residue acetyltransferase] S-acetyldihydrolipoyllysine (R02569, EC 2.3.1.12). Catalysed by pyruvate dehydrogenase E2 component (dihydrolipoyllysine-residue acetyltransferase): aceF (CHEID_03880).
* Alternative to steps 1-3: Pyruvate => Acetyl-CoA. Pyruvate + CoA + NAD+ <=> Acetyl-CoA + CO2 + NADH + H+ (R00209, EC 1.2.1.104). Catalysed by pyruvate dehydrogenase E1 component: aceE; dihydrolipoyl dehydrogenase: lpd (CHEID_09615); pyruvate dehydrogenase E2 component (dihydrolipoyllysine-residue acetyltransferase): aceF.
Step 4: Enzyme N6-(dihydrolipoyl)lysine <=> Enzyme N6-(lipoyl)lysine. Enzyme N6-(dihydrolipoyl)lysine + NAD+ <=> Enzyme N6-(lipoyl)lysine + NADH + H+ (R07618, EC 1.8.1.4). Catalysed by dihydrolipoyl dehydrogenase: lpd.

## Further reactions
* alpha-D-Glucose <=> beta-D-Glucose (R01602, EC 5.1.3.3). Catalysed by aldose 1-epimerase: CHEID_09960.
* beta-D-Glucose => beta-D-Glucose 6-phosphate. ATP + beta-D-Glucose <=> ADP + beta-D-Glucose 6-phosphate (R01600, EC 2.7.1.2). Catalysed by glucokinase: glkA.
* beta-D-Glucose => beta-D-Glucose 6-phosphate. Polyphosphate + beta-D-Glucose <=> Polyphosphate + beta-D-Glucose 6-phosphate (R02187, EC 2.7.1.63). Catalysed by polyphosphate glucokinase: ppgK.
* alpha-D-Glucose 6-phosphate <=> beta-D-Glucose 6-phosphate (R02739, EC 5.3.1.9). Catalysed by glucose-6-phosphate isomerase: pgi.
* alpha-D-Glucose 6-phosphate <=> beta-D-Fructose 6-phosphate (R02740, EC 5.3.1.9). Catalysed by glucose-6-phosphate isomerase: pgi.
* D-Fructose 6-phosphate <=> D-Fructose 1,6-bisphosphate. Diphosphate + D-Fructose 6-phosphate <=> Orthophosphate + D-Fructose 1,6-bisphosphate (R00764, EC 2.7.1.90). Catalysed by ATP-dependent phosphofructokinase / diphosphate-dependent phosphofructokinase: pfkA.
* Acetaldehyde <=> Acetate. Acetaldehyde + NADP+ + H2O <=> Acetate + NADPH + H+ (R00711, EC 1.2.1.-). Catalysed by aldehyde dehydrogenase: thcA (CHEID_01045).
* (S)-Lactate <=> Pyruvate. (S)-Lactate + NAD+ <=> Pyruvate + NADH + H+ (R00703, EC 1.1.1.27). Catalysed by L-lactate dehydrogenase: ldhA (CHEID_00565).
* Ethanol <=> Acetaldehyde. Ethanol + NADP+ <=> Acetaldehyde + NADPH + H+ (R00746, EC 1.1.1.2). Catalysed by alcohol dehydrogenase (NADP+): adhC2 (CHEID_10295).
* D-Glucose 1-phosphate <=> alpha-D-Glucose 6-phosphate (R00959, EC 5.4.2.2). Catalysed by phosphoglucomutase: pgm (CHEID_02675).

## Modules complete in this genome
* Glycolysis, core module involving three-carbon compounds (M00002)
* Gluconeogenesis, oxaloacetate => fructose-6P (M00003)
* Glycolysis (Embden-Meyerhof pathway), glucose => pyruvate (M00001)
* Pyruvate oxidation, pyruvate => acetyl-CoA (M00307)
